Glycerophospholipid metabolism in Methanobacterium subterraneum

Class: Membrane lipid metabolism. Proteins placed by automatic annotation (unreviewed entries).

Member: geranylgeranylglycerol-phosphate geranylgeranyltransferase (EC 2.5.1.42). Genes: BK009_06495 (A0A2H4VQJ4)
  sn-3-O-(geranylgeranyl)glycerol 1-phosphate + (2E,6E,10E)-geranylgeranyl diphosphate = 2,3-bis-O-(geranylgeranyl)-sn-glycerol 1-phosphate + diphosphate [RHEA:18109]
Member: sn-glycerol-1-phosphate dehydrogenase (EC 1.1.1.261). Genes: egsA (BK009_04145, A0A2H4VPF9)
  sn-glycerol 1-phosphate + NAD(+) = dihydroxyacetone phosphate + NADH + H(+) [RHEA:21412]
  sn-glycerol 1-phosphate + NADP(+) = dihydroxyacetone phosphate + NADPH + H(+) [RHEA:21416]
Member: phosphoglycerol geranylgeranyltransferase (EC 2.5.1.41). Genes: BK009_00180 (A0A2H4VMB6)
  sn-glycerol 1-phosphate + (2E,6E,10E)-geranylgeranyl diphosphate = sn-3-O-(geranylgeranyl)glycerol 1-phosphate + diphosphate [RHEA:23404]
Member: CDP-2,3-bis-(O-geranylgeranyl)-sn-glycerol synthase (EC 2.7.7.67). Genes: carS (BK009_01685, A0A2H4VN33)
  2,3-bis-O-(geranylgeranyl)-sn-glycerol 1-phosphate + CTP + H(+) = CDP-2,3-bis-O-(geranylgeranyl)-sn-glycerol + diphosphate [RHEA:25690]
Member. Genes: BK009_01280 (A0A2H4VMV5), BK009_06770 (A0A2H4VQN7)
  a 2,3-bis-O-phytanyl-sn-glycerol 1-phospholipid + 8 A = a 2,3-bis-O-(geranylgeranyl)-sn-glycerol 1-phospholipid + 8 AH2 [RHEA:64376]
  CDP-2,3-bis-O-(geranylgeranyl)-sn-glycerol + 8 AH2 = CDP-2,3-bis-O-(phytanyl)-sn-glycerol + 8 A [RHEA:84207]
  archaetidylserine + 8 AH2 = 2,3-bis-O-phytanyl-sn-glycero-3-phospho-L-serine + 8 A [RHEA:84215]
  2,3-bis-O-(phytanyl)-sn-glycerol 1-phosphate + 8 A = 2,3-bis-O-(geranylgeranyl)-sn-glycerol 1-phosphate + 8 AH2 [RHEA:64368]
